Alternate Carbon Metabolism in Nodularia spumigena CCY9414
Subsystem of EMBL GEMs Nodularia spumigena CCY9414, a genome-scale metabolic model of Nodularia spumigena CCY9414. It holds 56 reactions and 51 genes.
The model file names no subsystems; reactions are grouped by the subsystem or pathway that their identifiers have in BiGG, VMH, KEGG or MetaCyc, so a group may be only a fragment of its pathway.

- H+ + Nicotinamide adenine dinucleotide - reduced + 2-Dehydro-D-gluconate => D-Gluconate + Nicotinamide adenine dinucleotide in the cytosol. 2-dehydro-D-gluconate reductase (NADH), encoded by WP_006198879.1.
- ATP + D-Gluconate => 6-Phospho-D-gluconate + ADP + H+ in the cytosol. Gluconokinase (EC 2.7.1.12), encoded by WP_017804476.1.
- H+ + Nicotinamide adenine dinucleotide phosphate - reduced + 2-Dehydro-D-gluconate => D-Gluconate + Nicotinamide adenine dinucleotide phosphate in the cytosol. 2-dehydro-D-gluconate reductase (NADPH) (EC 1.1.1.215), encoded by WP_006198879.1.
- ATP + Coenzyme A + Propionate (n-C3:0) => ADP + Phosphate + Propanoyl-CoA in the cytosol. Acetate-CoA ligase (ADP-forming) (EC 6.2.1.13), no gene assigned.
- N-acetylmuramate 6-phosphate + H2O => N-Acetyl-D-glucosamine 6-phosphate + D-Lactate in the cytosol. N-acetylmuramate 6-phosphate hydrolase (EC 4.2.1.126), encoded by WP_006195735.1.
- N-Acetyl-D-glucosamine 6-phosphate + H2O => Acetate + D-Glucosamine 6-phosphate in the cytosol. N-acetylglucosamine-6-phosphate deacetylase (EC 3.5.1.25), encoded by WP_006198282.1.
- D-Glucosamine 6-phosphate + H2O => D-Fructose 6-phosphate + Ammonium in the cytosol. Glucosamine-6-phosphate deaminase (EC 3.5.99.6), encoded by WP_006194231.1.
- D-Mannose 6-phosphate <=> D-Fructose 6-phosphate in the cytosol. Mannose-6-phosphate isomerase (EC 5.3.1.8), encoded by WP_006194924.1 or WP_006196395.1 or WP_006198677.1.
- N-Acetyl-D-mannosamine 6-phosphate <=> N-Acetyl-D-glucosamine 6-phosphate in the cytosol. N-acetylmannosamine 6-phosphate epimerase (EC 5.1.3.9), no gene assigned.
- D-Glyceraldehyde + H+ + Nicotinamide adenine dinucleotide - reduced <=> Glycerol + Nicotinamide adenine dinucleotide in the cytosol. Alcohol dehydrogenase (glycerol) (EC 1.1.1.72), encoded by WP_006199249.1.
- Glycerol + Nicotinamide adenine dinucleotide => Dihydroxyacetone + H+ + Nicotinamide adenine dinucleotide - reduced in the cytosol. Glycerol dehydrogenase (EC 1.1.1.6), encoded by WP_006198004.1.
- N-Acetyl-D-mannosamine + ATP => N-Acetyl-D-mannosamine 6-phosphate + ADP + H+ in the cytosol. N-acetyl-D-mannosamine kinase (EC 2.7.1.60), no gene assigned.
- D Arabinose <=> D-Ribulose in the cytosol. L-fucose isomerase (EC 5.3.1.3), encoded by WP_006196018.1.
- L-Arabinose <=> L-Ribulose in the cytosol. L-arabinose isomerase (EC 5.3.1.4), no gene assigned.
- ATP + L-Ribulose => ADP + H+ + L-Ribulose 5-phosphate in the cytosol. L-ribulokinase (L-ribulose) (EC 2.7.1.16), no gene assigned.
- L-Ribulose 5-phosphate <=> D-Xylulose 5-phosphate in the cytosol. L-ribulose-phosphate 4-epimerase (EC 5.1.3.4), encoded by WP_006196605.1.
- L-Arginine + H2O => L-Citrulline + Ammonium in the cytosol. Arginine deiminase (EC 3.5.3.6), encoded by WP_006195596.1.
- H2O + Cyclic diguanosine monophosphate => H+ + 5-Phosphoguanylyl(3->5)guanosine in the cytosol. 3,5-cyclic-nucleotide phosphodiesterase, encoded by WP_006194339.1 or WP_006194919.1 or WP_006196419.1 or WP_006196662.1 or WP_006197290.1.
- Cytidine + H2O => Cytosine + D-Ribose in the cytosol. Cytidine hydrolase (EC 3.2.2.8), encoded by WP_006194686.1 or WP_006196479.1.
- ATP + D-Ribose => ADP + H+ + Alpha-D-Ribose 5-phosphate in the cytosol. Ribokinase (EC 2.7.1.15), encoded by WP_006194124.1 or WP_006194684.1.
- Alpha-D-Ribose 1-phosphate <=> Alpha-D-Ribose 5-phosphate in the cytosol. Phosphopentomutase (EC 5.4.2, 5.4.2.2, 5.4.2.7), encoded by WP_006194670.1 or WP_006194822.1.
- Alpha-D-Galactose 1-phosphate + H2O => D-Galactose + Phosphate in the periplasm. D-galactose 1-phosphatase (EC 3.1.3.94), encoded by WP_006194760.1.
- Galactitol 1-phosphate + Nicotinamide adenine dinucleotide <=> H+ + Nicotinamide adenine dinucleotide - reduced + D-Tagatose 6-phosphate in the cytosol. Galactitol-1-phosphate dehydrogenase (EC 1.1.1.251, 1.1.1.), no gene assigned.
- ATP + D-Tagatose 6-phosphate => ADP + H+ + D-Tagatose 1,6-biphosphate in the cytosol. Phosphofructokinase (EC 2.7.1.56), encoded by WP_006195771.1.
- D-Tagatose 1,6-biphosphate <=> Dihydroxyacetone phosphate + Glyceraldehyde 3-phosphate in the cytosol. Tagatose-bisphosphate aldolase (EC 4.1.2.40), no gene assigned.
- Dihydroxyacetone phosphate + H2O => Dihydroxyacetone + Phosphate in the cytosol. Alkaline phosphatase (EC 3.1.3.2), encoded by WP_017803887.1.
- Hydroxypyruvate <=> 2-Hydroxy-3-oxopropanoate in the cytosol. Hydroxypyruvate isomerase (EC 5.3.1.22), no gene assigned.
- H+ + Hydroxypyruvate + Nicotinamide adenine dinucleotide - reduced => (R)-Glycerate + Nicotinamide adenine dinucleotide in the cytosol. Hydroxypyruvate reductase (NADH) (EC 1.1.1.81), encoded by WP_006194093.1 or WP_006194472.1 or WP_006198879.1.
- H+ + Hydroxypyruvate + Nicotinamide adenine dinucleotide phosphate - reduced => (R)-Glycerate + Nicotinamide adenine dinucleotide phosphate in the cytosol. Hydroxypyruvate reductase (NADPH) (EC 1.1.1.81), encoded by WP_006198879.1.
- H2O + L-Lactaldehyde + Nicotinamide adenine dinucleotide => 2 H+ + L-Lactate + Nicotinamide adenine dinucleotide - reduced in the cytosol. Lactaldehyde dehydrogenase (EC 1.2.1.22), encoded by WP_006198393.1 or WP_006199249.1.
- H+ + L-Lactaldehyde + Nicotinamide adenine dinucleotide - reduced <=> (S)-Propane-1,2-diol + Nicotinamide adenine dinucleotide in the cytosol. Lacaldehyde reductase (S-propane-1,2-diol forming) (EC 1.1.1.77), encoded by WP_006195184.1 or WP_006196116.1.
- H2O + Maltoheptaose => D-Glucose + Maltohexaose in the cytosol. Maltodextrin glucosidase (maltoheptaose) (EC 3.2.1.20), encoded by WP_006194758.1.
- H2O + Maltohexaose => D-Glucose + Maltopentaose in the cytosol. Maltodextrin glucosidase (maltohexaose) (EC 3.2.1.20), encoded by WP_006194758.1.
- H2O + Maltopentaose => D-Glucose + Maltotetraose in the cytosol. Maltodextrin glucosidase (maltopentaose) (EC 3.2.1.74), encoded by WP_006194758.1.
- H2O + Maltotetraose => D-Glucose + Maltotriose in the cytosol. Maltodextrin glucosidase (maltotetraose), encoded by WP_006194758.1.
- H2O + Maltotriose => D-Glucose + Maltose in the cytosol. Maltodextrin glucosidase (maltotriose) (EC 3.2.1.20), encoded by WP_006194758.1.
- Trehalose <=> Maltose in the cytosol. Maltose trehalose isomerase (EC 5.4.99.16), encoded by WP_006196903.1.
- Maltotetraose => Maltosyltrehalose in the cytosol. Maltooligosyltrehalose synthase (maltotetraose), encoded by WP_017804318.1.
- H2O + Maltosyltrehalose => Maltose + Trehalose in the cytosol. Maltooligosyltrehalose trehalohydrolase (maltosyltrehalose), encoded by WP_017804319.1.
- Maltopentaose => Maltotriosyltrehalose in the cytosol. Maltooligosyltrehalose synthase (maltopentaose), encoded by WP_017804318.1.
- H2O + Maltotriosyltrehalose => Maltotriose + Trehalose in the cytosol. Maltooligosyltrehalose trehalohydrolase (maltotriosyltrehalose), encoded by WP_017804319.1.
- Maltohexaose => Maltotetraosyltrehalose in the cytosol. Maltooligosyltrehalose synthase (maltohexaose), encoded by WP_017804318.1.
- H2O + Maltotetraosyltrehalose => Maltotetraose + Trehalose in the cytosol. Maltooligosyltrehalose trehalohydrolase (maltotetraosyltrehalose), encoded by WP_017804319.1.
- Maltoheptaose => Maltopentaosyltrehalose in the cytosol. Maltooligosyltrehalose synthase (maltoheptaose), encoded by WP_017804318.1.
- H2O + Maltopentaosyltrehalose => Maltopentaose + Trehalose in the cytosol. Maltooligosyltrehalose trehalohydrolase (maltopentaosyltrehalose), encoded by WP_017804319.1.
- ATP + Coenzyme A + Phenylacetic acid => AMP + Phenylacetyl-CoA + Diphosphate in the cytosol. Phenylacetate-CoA ligase (EC 6.2.1.30), encoded by WP_006197601.1.
- 2-Phosphoglycolate + H2O => Glycolate + Phosphate in the cytosol. Phosphoglycolate phosphatase (EC 3.1.3.18), encoded by WP_006194299.1 or WP_006198116.1 or WP_042201775.1.
- D-Glucose 1-phosphate <=> D-Glucose 6-phosphate in the cytosol. Phosphoglucomutase (EC 5.4.2.5), encoded by WP_006194230.1 or WP_006194670.1 or WP_006194822.1 or WP_042201775.1.
- D-Mannose 1-phosphate <=> D-Mannose 6-phosphate in the cytosol. Phosphomannomutase (EC 5.4.2.8), encoded by WP_006194670.1 or WP_006194801.1 or WP_006198837.1.
- 2-Deoxy-D-ribose 1-phosphate <=> 2-Deoxy-D-ribose 5-phosphate in the cytosol. Phosphopentomutase 2 (deoxyribose) (EC 5.4.2.7), no gene assigned.
- 2-Deoxy-D-ribose 5-phosphate => Acetaldehyde + Glyceraldehyde 3-phosphate in the cytosol. Deoxyribose-phosphate aldolase (EC 4.1.2.4), encoded by WP_006198987.1.
- Acetaldehyde + H2O + Nicotinamide adenine dinucleotide => Acetate + 2 H+ + Nicotinamide adenine dinucleotide - reduced in the cytosol. Aldehyde dehydrogenase (acetaldehyde, NAD) (EC 1.2.1.5), encoded by WP_006196116.1.
- H2O + Sucrose => D-Fructose + D-Glucose in the cytosol. Sucrose hydrolyzing enzyme (EC 3.2.1.48), no gene assigned.
- ATP + D-Fructose => ADP + D-Fructose 6-phosphate + H+ in the cytosol. Hexokinase (D-fructose:ATP) (EC 2.7.1.4), encoded by WP_006196009.1.
- UDPglucose <=> UDPgalactose in the cytosol. UDPglucose 4-epimerase (EC 5.1.3.2), encoded by WP_006194390.1 or WP_006194897.1 or WP_006194903.1 or WP_006195686.1 or WP_017804257.1 or WP_042202277.1.
- H2O + Uridine => D-Ribose + Uracil in the cytosol. Uridine hydrolase (EC 3.2.2.3), encoded by WP_006194686.1 or WP_006196479.1.